Organism: Desulfosediminicola ganghwensis IMCC35004, genome GCF_005116675.2 (Thermodesulfobacteriota); 38 of 67 orthologous groups of one pathway present.

- DusA, tRNA-dihydrouridine synthase (COG0042; EC 1.3.1.91): FCL45_RS14240 (WP_136795820.1, 335 aa), FCL45_RS14300 (WP_136795808.1, 311 aa), FCL45_RS20545 (WP_136798717.1, 323 aa)
- MiaA, tRNA A37 N6-isopentenylltransferase MiaA (COG0324; EC 2.5.1.75): FCL45_RS14905 (WP_228721343.1, 323 aa)
- MiaB, tRNA A37 methylthiotransferase MiaB (COG0621; EC 2.8.4.3): FCL45_RS13665 (WP_136795923.1, 447 aa), FCL45_RS14885 (WP_136796741.1, 450 aa), FCL45_RS23810 (WP_136795170.1, 445 aa)
- TsaB, tRNA A37 threonylcarbamoyladenosine modification protein TsaB (COG1214): FCL45_RS21710 (WP_228721395.1, 245 aa)
- TsaC, tRNA A37 threonylcarbamoyladenosine synthetase subunit TsaC/SUA5/YrdC (COG0009; EC 2.7.7.87): FCL45_RS07480 (WP_136797419.1, 203 aa), FCL45_RS15210 (WP_136796679.1, 212 aa)
- TsaD, tRNA A37 threonylcarbamoyltransferase TsaD (COG0533; EC 2.3.1.234): FCL45_RS15135 (WP_136796694.1, 333 aa)
- TsaE, tRNA A37 threonylcarbamoyladenosine biosynthesis protein TsaE (COG0802): FCL45_RS14510 (WP_136799290.1, 161 aa)
- TcdA, tRNA A37 threonylcarbamoyladenosine dehydratase (COG1179): FCL45_RS00660 (WP_136795380.1, 257 aa), FCL45_RS03485 (WP_136796028.1, 396 aa)
- TrmD, tRNA G37 N-methylase TrmD (COG0336; EC 2.1.1.228): FCL45_RS19940 (WP_136797976.1, 260 aa)
- MnmA, tRNA U34 2-thiouridine synthase MnmA/TrmU, contains the PP-loop ATPase domain (COG0482; EC 2.8.1.13): FCL45_RS13670 (WP_167495666.1, 342 aa), FCL45_RS20560 (WP_136798714.1, 348 aa)
- MnmE, tRNA U34 5-carboxymethylaminomethyl modifying GTPase MnmE/TrmE (COG0486): FCL45_RS23590 (WP_136795128.1, 463 aa)
- MnmG, tRNA U34 5-carboxymethylaminomethyl modifying enzyme MnmG/GidA (COG0445): FCL45_RS23625 (WP_176360094.1, 628 aa)
- PcnB, tRNA nucleotidyltransferase/poly(A) polymerase (COG0617; EC 2.7.7.72): FCL45_RS00960 (WP_136795437.1, 445 aa), FCL45_RS20535 (WP_167495839.1, 505 aa), FCL45_RS22535 (WP_136795599.1, 905 aa)
- QueA, S-adenosylmethionine:tRNA-ribosyltransferase-isomerase (queuine synthetase) (COG0809; EC 2.4.99.17): FCL45_RS20825 (WP_275942943.1, 379 aa)
- QueD, 6-pyruvoyl-tetrahydropterin synthase (COG0720; EC 4.1.2.50): FCL45_RS14685 (WP_136799256.1, 126 aa)
- QueFC, NADPH-dependent 7-cyano-7-deazaguanine reductase QueF, C-terminal domain (COG0780; EC 1.7.1.13): FCL45_RS00305 (WP_136795316.1, 279 aa)
- QueG, Epoxyqueuosine reductase QueG (queuosine biosynthesis) (COG1600; EC 1.17.99.6): FCL45_RS00895 (WP_136795424.1, 395 aa), FCL45_RS03700 (WP_167495773.1, 458 aa), FCL45_RS05355 (WP_136798463.1, 277 aa), FCL45_RS07960 (WP_217907693.1, 284 aa), FCL45_RS10315 (WP_136796348.1, 270 aa), FCL45_RS24085 (WP_217907625.1, 546 aa), FCL45_RS24120 (WP_167495631.1, 483 aa)
- SelU, tRNA 2-selenouridine synthase SelU, contains rhodanese domain (COG2603; EC 2.5.1.-): FCL45_RS24230 (WP_176360096.1, 344 aa)
- SpoU, tRNA G18 (ribose-2'-O)-methylase SpoU (COG0566; EC 2.1.1.34): FCL45_RS17090 (WP_136799627.1, 183 aa), FCL45_RS20855 (WP_136796957.1, 273 aa)
- TadA, tRNA(Arg) A34 adenosine deaminase TadA (COG0590; EC 3.5.4.33): FCL45_RS15545 (WP_275942933.1, 205 aa), FCL45_RS18775 (WP_136799110.1, 156 aa)
- RluF, tRNA(Tyr)-35 pseudouridylate synthase RluF (COG1187): FCL45_RS23800 (WP_136795168.1, 238 aa)
- Tgt, Queuine/archaeosine tRNA-ribosyltransferase (COG0343; EC 2.4.2.29): FCL45_RS07520 (WP_136797406.1, 372 aa)
- TilS, tRNA(Ile)-lysidine synthase TilS/MesJ or tRNA-C32 2-thiocytidine synthase TtcA (COG0037; EC 6.3.4.19;EC 2.8.1.-): FCL45_RS15840 (WP_136798266.1, 473 aa), FCL45_RS18390 (WP_136798533.1, 243 aa)
- Trm4, tRNA-C34 or C48 C5-methylase Trm4/Trm9 (COG0144; EC:2.1.1.229;EC 2.1.1.-): FCL45_RS00540 (WP_167495621.1, 462 aa)
- Trm5, tRNA-G37 N-methylase Trm5 (COG2520; EC 2.1.1.228): FCL45_RS02195 (WP_136799315.1, 276 aa)
- Trm7, tRNA-C32/G34 (ribose-2'-O)-methylase Trm7 (COG0293; EC 2.1.1.205): FCL45_RS20530 (WP_136798719.1, 206 aa)
- TrmA, tRNA/tmRNA/rRNA uracil-C5-methylase, TrmA/RlmC/RlmD family (COG2265; EC 2.1.1.35;EC 2.1.1.189;EC 2.1.1.190): FCL45_RS12465 (WP_136796546.1, 443 aa)
- TrmFO, Folate-dependent tRNA-U54 methylase TrmFO/GidA (COG1206; EC 2.1.1.74): FCL45_RS12830 (WP_136797885.1, 438 aa)
- TrmJ, tRNA-C32,U32 (ribose-2'-O)-methylase TrmJ or a related methyltransferase (COG0565; EC 2.1.1.200): FCL45_RS22185 (WP_136798130.1, 248 aa)
- CmoM, tRNA-U34 5-carboxymethoxyuridine methylase CmoM (COG2227; EC:2.1.1.-): FCL45_RS08840 (WP_136798214.1, 201 aa), FCL45_RS10000 (WP_217907710.1, 234 aa), FCL45_RS10220 (WP_217907712.1, 219 aa), FCL45_RS19395 (WP_136797652.1, 263 aa), FCL45_RS22815 (WP_167495637.1, 333 aa)
- TapT, tRNA-U47 aminocarboxypropyltransferase TapT (COG1187; EC:2.5.1.25): FCL45_RS23800 (WP_136795168.1, 238 aa)
- TrmL, tRNA(Leu) C34 or U34 (ribose-2'-O)-methylase TrmL, contains SPOUT domain (COG0219; EC 2.1.1.207): FCL45_RS14915 (WP_136796760.1, 157 aa)
- TrmN6, tRNA1(Val) A37 N6-methylase TrmN6 (COG4123; EC 2.1.1.223): FCL45_RS14690 (WP_136799255.1, 252 aa)
- TrmO, tRNA (Thr-GGU) A37 N6-methylase (COG1720; EC 2.1.1.-): FCL45_RS02920 (WP_136796129.1, 237 aa), FCL45_RS08760 (WP_228721463.1, 183 aa)
- Trm14, tRNA-G6 N2-methylase Trm14 (COG0116; EC 2.1.1.256): FCL45_RS02970 (WP_136796119.1, 711 aa)
- TruA, tRNA-U38,U39,U40 pseudouridine synthase TruA (COG0101; EC 5.4.99.12): FCL45_RS18425 (WP_136798538.1, 254 aa)
- TruB, tRNA-U55 pseudouridine synthase TruB (COG0130; EC 5.4.99.25): FCL45_RS12950 (WP_228721325.1, 245 aa)
- Tyw1, Wyosine [tRNA(Phe)-imidazoG37] synthetase (COG0731; EC 4.1.3.44): FCL45_RS20895 (WP_136796965.1, 434 aa)
Not found in this genome: MiaE (COG4445), Bud32 (COG3642), Pcc1 (COG2892), Trm11 (COG1041), TrmB (COG0220), MnmC (COG4121), QueC (COG0603), QueE (COG0602), CCA1 (COG1746), Cgi121 (COG1617), Gcd14 (COG2519), Pus10 (COG1258), SEN2 (COG1676), Tan1 (COG1818), Thg1 (COG4021), TiaS (COG1571), TmcA (COG1444), TmcAL (COG1323), Trl1 (COG5324), Dcm (COG0270), CmoB (COG0500), TrmK (COG2384), TrmR (COG4122), TrmY (COG1901), Trm1 (COG1867), Trm10 (COG2419), TruD (COG0585), Tyw3 (COG1590),  (COG2117)

Pathway or system: tRNA modification.
